Organism: Oryza nivara
Source: OnivaraCyc enzyme list, placed on PMN pathways by enzyme name (computationally predicted pathway/genome database)

Reactions in order:
1. acetyl-CoA + a [carboxyl-carrier protein dimer]-N6-carboxybiotinyl-L-lysine => malonyl-CoA + a [biotin carboxyl-carrier-protein dimer]-N6-biotinyl-L-lysine (EC 2.1.3.15)
   no enzyme is linked to this step in the database
2. malonyl-CoA + a soluble [acyl-carrier protein] => coenzyme A + a malonyl-[acp] (EC 2.3.1.39)
   enzyme: [acyl-carrier-protein] S-malonyltransferase, encoded by ONIVA10G03260, ONIVA03G15190
3. acetyl-CoA + a malonyl-[acp] + H+ => an acetoacetyl-[acp] + coenzyme A + CO2 (EC 2.3.1.180)
   enzyme: beta-ketoacyl-ACP synthase, encoded by ONIVA08G06690

Genes (3): ONIVA10G03260, ONIVA03G15190, ONIVA08G06690

This is the pathway fatty acid biosynthesis initiation I

Identifier: PWY-4381
Synonyms: de novo fatty acid biosynthesis, initial reactions; fatty acid biosynthesis initiation (bacteria and plants)
Pathway class: Fatty Acid Biosynthesis Initiation
Part of: superpathway of fatty acid biosynthesis II (plant)
Linked pathways: an acetoacetyl-[acp] -> palmitate biosynthesis II (bacteria and plants) -> fatty acid elongation -- saturated; acetyl-CoA -> pyruvate decarboxylation to acetyl CoA
Evidence in the reference record: experimental

Summary (from the reference record of this pathway):
Plant fatty acids are synthesized mainly in leaf mesophyll cells, seeds, and oil-accumulating fruits. The process occurs mainly in plastids, although mitochondria are also capable of synthesizing fatty acids [PMID 14660674]. The initial condensation of an acetyl group and a malonyl group to give rise to acetoacetyl-ACP is carried out by the condensing enzyme β-ketoacyl-[acp] synthase III. This plant enzyme specifically uses a malonyl-[acp] and acetyl-CoA. There is no evidence for the existence of a other enzymes capable of using acetyl-ACP, as seen in bacteria (see superpathway of fatty acid biosynthesis initiation) [PMID 12624762]. acetyl-CoA carboxylase complex is the controlling point for the flux of carbon into lipids. It is a biotin-containing multi-enzyme complex with two activities, biotin carboxylase and carboxyl transferase, catalyzing two half reactions condensing HCO3- with acetyl-CoA to yield malonyl-CoA: 1) a [biotin carboxyl-carrier-protein dimer]-N6-biotinyl-L-lysine + hydrogen carbonate + ATP => phosphate + a [carboxyl-carrier protein dimer]-N6-carboxybiotinyl-L-lysine + ADP + H+ (biotin carboxylase) 2) acetyl-CoA + a [carboxyl-carrier protein dimer]-N6-carboxybiotinyl-L-lysine => malonyl-CoA + a [biotin carboxyl-carrier-protein dimer]-N6-biotinyl-L-lysine (carboxyl transferase) Plants generally have two isoforms of acetyl-CoA carboxylase, the heteromeric form and the homomeric form. The heteromeric form (seen here) is plastid-localized and is involved in fatty acid biosynthesis. The homomeric form is cytosolic and is involved in very-long-chain fatty acid biosynthesis and synthesis of flavonoids.
